coenzyme A biosynthesis II (eukaryotic) in Heterosigma akashiwo
Subsystem of 16bestgem Heterosigma akashiwo, a genome-scale metabolic model of Heterosigma akashiwo. It holds 3 reactions and 7 genes.

1. N-[(R)-4'-Phosphopantothenoyl]-L-cysteine carboxy-lyase (P-PANTOCYSDECARB-RXN)
   H+ + (R)-4'-phosphopantothenoyl-L-cysteine => 4'-phosphopantetheine + CO2  (cytosol)
   Genes: (H_akashiwo_Contig1021_1_1) or (H_akashiwo_Contig1234_7_1 and H_akashiwo_Contig1093_4_1) or (H_akashiwo_Contig179_23_1)

2. ATP:pantetheine-4'-phosphate adenylyltransferase (PANTEPADENYLYLTRAN-RXN)
   H+ + 4'-phosphopantetheine + ATP => 3'-dephospho-CoA + diphosphate  (cytosol)
   Genes: (H_akashiwo_Contig900_4_1) or (H_akashiwo_Contig1329_1_1)

3. ATP:dephospho-CoA 3'-phosphotransferase (DEPHOSPHOCOAKIN-RXN)
   3'-dephospho-CoA + ATP => CoA + ADP + H+  (cytosol)
   Genes: (H_akashiwo_Contig900_4_1) or (H_akashiwo_Contig900_10_1)